Organism: Croceitalea dokdonensis DOKDO 023. Proteins placed by automatic annotation (unreviewed entries).

Member: 3-deoxy-8-phosphooctulonate synthase (EC 2.5.1.55). Genes: I595_3102 (A0A0P7ARR9)
  D-arabinose 5-phosphate + phosphoenolpyruvate + H2O = 3-deoxy-alpha-D-manno-2-octulosonate-8-phosphate + phosphate [RHEA:14053]

Pathway: lipopolysaccharide biosynthesis (bacterial outer membrane biogenesis) in Croceitalea dokdonensis DOKDO 023.
